N(7)-methylguanine-tRNA biosynthesis in Neobacillus bataviensis LMG 21833

Class: tRNA modification. Proteins placed by automatic annotation (unreviewed entries).

Member: tRNA (guanine(46)-N(7))-methyltransferase (EC 2.1.1.33). Genes: trmB (BABA_17807, K6DDA2)
  guanosine(46) in tRNA + S-adenosyl-L-methionine = N(7)-methylguanosine(46) in tRNA + S-adenosyl-L-homocysteine [RHEA:42708]
